One subsystem of Gut microbiome atlas model msp_1784, a genome-scale metabolic model of Prevotella jejuni (metagenomic species pangenome msp_1784): 7 reactions.
The model file names no subsystems; reactions are grouped by the subsystem or pathway that their identifiers have in BiGG, VMH, KEGG or MetaCyc, so a group may be only a fragment of its pathway.

- CoA + Propionyladenylate => AMP + Propionyl-CoA in the cytosol. Propinol adenylate:CoA ligase (AMP-forming) (EC 6.2.1.1, 6.2.1.17), no gene assigned.
- Phosphate + H+ + Propionyl-CoA <=> CoA + Propionyl phosphate in the cytosol. acetyl-CoA:phosphate acetyltransferase (EC 2.3.1.8), no gene assigned.
- ADP + Propionyl phosphate => ATP + H+ + Propionate in the cytosol. ATP:acetate phosphotransferase (EC 2.7.2.1, 2.7.2.15), no gene assigned.
- Propionyl-CoA + Electron-transferring flavoprotein <=> Acrylyl-CoA + Reduced electron-transferring flavoprotein in the cytosol. Propanoyl-CoA:(acceptor) 2,3-oxidoreductase (EC 1.3.99.3), no gene assigned.
- CoA + 2-Oxobutyrate + 2 Oxidizedferredoxin <=> CO2 + 2 H+ + Propionyl-CoA + 2 Reducedferredoxin in the cytosol. 2-oxobutanoate:ferredoxin 2-oxidoreductase (CoA-propanoylating) (EC 1.2.7.1, 1.2.7.2), no gene assigned.
- PPi + Propionyladenylate => ATP + H+ + Propionate in the cytosol. Propanoate:CoA ligase (AMP-forming) (EC 6.2.1.1, 6.2.1.17), no gene assigned.
- CoA + 2-Oxobutyrate => Formate + Propionyl-CoA in the cytosol. Acetyl-CoA:formate C-acetyltransferase (EC 2.3.1.54), no gene assigned.

Subsystem: Propanoate metabolism